A KEGG organism pathway
Organism: Candidatus Izimoplasma sp. HR1 (Prokaryotes > Bacteria > Mycoplasmatota > Izemoplasma)
Projected from a reference pathway through KEGG orthologs, so not all of it need apply to this organism.

## Genes
* lacZ (KQ51_00856): Beta-galactosidase [K01190; EC 3.2.1.23]
* mngB (KQ51_01535): Mannosylglycerate hydrolase [K01191; EC 3.2.1.24]

Name of this pathway: Other glycan degradation - Candidatus Izimoplasma sp. HR1
KEGG pathway mbj00511
Class: Metabolism > Glycan biosynthesis and metabolism
